MapMan bin: Carbohydrate metabolism > nucleotide sugar biosynthesis > UDP-D-galacturonic acid biosynthesis
Species: Capsicum annuum
Database: MapMan bin assignment (PLAZA 5.0)
Identifier: 3.13.4
Parent bin: Carbohydrate metabolism > nucleotide sugar biosynthesis
Child terms with annotated genes: Carbohydrate metabolism > nucleotide sugar biosynthesis > UDP-D-galacturonic acid biosynthesis > UDP-D-glucuronic acid 4-epimerase (9); Carbohydrate metabolism > nucleotide sugar biosynthesis > UDP-D-galacturonic acid biosynthesis > salvage biosynthesis (1)

Carbohydrate metabolism > nucleotide sugar biosynthesis > UDP-D-galacturonic acid biosynthesis > UDP-D-glucuronic acid 4-epimerase (9):
- CAN.G1155.31
- CAN.G1190.27
- CAN.G152.21
- CAN.G295.6
- CAN.G388.30
- CAN.G551.9
- CAN.G630.89
- CAN.G72.5
- CAN.G767.13

Carbohydrate metabolism > nucleotide sugar biosynthesis > UDP-D-galacturonic acid biosynthesis > salvage biosynthesis (1):
CAN.G33.6
